One subsystem of EMBL GEMs Gynuella sunshinyii YC6258, a genome-scale metabolic model of Gynuella sunshinyii YC6258: 3 reactions and 2 genes.
The model file names no subsystems; reactions are grouped by the subsystem or pathway that their identifiers have in BiGG, VMH, KEGG or MetaCyc, so a group may be only a fragment of its pathway.

- H2O + Raffinose -> D-Galactose + Sucrose in the cytosol. Raffinose galactohydrolase (EC 3.2.1.22), encoded by WP_044618762.1.
- H2O + Tryptophanyl-beta-D-glucuronide -> D-Glucuronate + H+ + L-Tryptophan in the cytosol. Beta-glucuronidase (tryptophanyl), encoded by WP_044616137.1.
- L-Tryptophan + UDP-D-glucuronate <-> UDP + Tryptophanyl-beta-D-glucuronide in the cytosol. Glucuronosyltransferase (tryptophanyl), no gene assigned.

Genes: WP_044616137.1, WP_044618762.1

Subsystem: Galactose metabolism